Hypericibacter-adhaerens (paromita98/RECONSTRUCTION-OF-GENOME-SCALE-METABOLIC-MODEL): glycolysis V (Pyrococcus)
Organism: Hypericibacter adhaerens
21 reactions and 6 genes.

1. 2-phospho-D-glycerate hydro-lyase (phosphoenolpyruvate-forming) (rxn00459_c0), EC 4.2.1.11
   2-Phospho-D-glycerate <=> H2O + Phosphoenolpyruvate  (cytosol)
   Genes: NZ_CP042582_1_2537377_2536100 or NZ_CP042582_1_3350804_3352039
   KEGG R00658; MetaNetX MNXR97932

2. ATP:pyruvate 2-O-phosphotransferase (rxn00148_c0), EC 2.7.1.40
   H+ + ADP + Phosphoenolpyruvate => Pyruvate + ATP  (cytosol)
   Genes: NZ_CP042582_1_4466086_4467474
   KEGG R00200; MetaNetX MNXR103371

3. ATP:pyruvate,water phosphotransferase (rxn00147_c0), EC 2.7.9.2
   H2O + Pyruvate + ATP => Phosphate + 3 H+ + AMP + Phosphoenolpyruvate  (cytosol)
   KEGG R00199; MetaNetX MNXR103140

4. GTP:pyruvate 2-O-phosphotransferase (rxn00304_c0), EC 2.7.1.40
   H+ + Phosphoenolpyruvate + GDP => Pyruvate + GTP  (cytosol)
   Genes: NZ_CP042582_1_4466086_4467474
   KEGG R00430; MetaNetX MNXR100460

5. CTP:pyruvate 2-O-phosphotransferase (rxn00411_c0), EC 2.7.1.40
   H+ + Phosphoenolpyruvate + CDP => Pyruvate + CTP  (cytosol)
   Genes: NZ_CP042582_1_4466086_4467474
   KEGG R00572; MetaNetX MNXR103373

6. UTP:pyruvate 2-O-phosphotransferase (rxn00460_c0), EC 2.7.1.40
   H+ + UDP + Phosphoenolpyruvate => Pyruvate + UTP  (cytosol)
   Genes: NZ_CP042582_1_4466086_4467474
   KEGG R00659; MetaNetX MNXR103372

7. ITP:pyruvate 2-O-phosphotransferase (rxn00517_c0), EC 2.7.1.40
   H+ + Phosphoenolpyruvate + IDP => Pyruvate + ITP  (cytosol)
   Genes: NZ_CP042582_1_4466086_4467474
   KEGG R00724; MetaNetX MNXR103374

8. dATP:pyruvate 2-O-phosphotransferase (rxn00840_c0), EC 2.7.1.40
   H+ + Phosphoenolpyruvate + dADP => Pyruvate + dATP  (cytosol)
   Genes: NZ_CP042582_1_4466086_4467474
   KEGG R01138; MetaNetX MNXR97145

9. dGTP:pyruvate 2-O-phosphotransferase (rxn01354_c0), EC 2.7.1.40
   H+ + Phosphoenolpyruvate + dGDP => Pyruvate + dGTP  (cytosol)
   Genes: NZ_CP042582_1_4466086_4467474
   KEGG R01858; MetaNetX MNXR95613

10. NTP:pyruvate O2-phosphotransferase (rxn01667_c0), EC 2.7.1.40
   H+ + Phosphoenolpyruvate + NDP => Pyruvate + NTP  (cytosol)
   Genes: NZ_CP042582_1_4466086_4467474
   KEGG R02320; MetaNetX MNXR107441

11. D-glucose-6-phosphate aldose-ketose-isomerase (rxn00558_c0), EC 5.3.1.9
   D-glucose-6-phosphate <=> D-fructose-6-phosphate  (cytosol)
   Genes: NZ_CP042582_1_1429220_1427628
   KEGG R00771; MetaNetX MNXR106678

12. beta-D-Glucose 6-phosphate ketol-isomerase (rxn02380_c0), EC 5.3.1.9
   beta-D-Glucose 6-phosphate <=> D-fructose-6-phosphate  (cytosol)
   Genes: NZ_CP042582_1_1429220_1427628

13. D-fructose-1,6-bisphosphate D-glyceraldehyde-3-phosphate-lyase (glycerone-phosphate-forming) (rxn00786_c0), EC 4.1.2.13, 4.1.2.7
   D-fructose-1,6-bisphosphate <=> Glycerone-phosphate + Glyceraldehyde3-phosphate  (cytosol)
   KEGG R01068; MetaNetX MNXR99459

14. D-glyceraldehyde-3-phosphate aldose-ketose-isomerase (rxn00747_c0), EC 5.3.1.1
   Glyceraldehyde3-phosphate <=> Glycerone-phosphate  (cytosol)
   Genes: NZ_CP042582_1_2544143_2543394
   KEGG R01015; MetaNetX MNXR104918

15. Sedoheptulose 1,7-bisphosphate D-glyceraldehyde-3-phosphate-lyase (rxn01334_c0), EC 4.1.2.13, 4.1.2.7
   Sedoheptulose 1,7-bisphosphate <=> Glycerone-phosphate + D-Erythrose4-phosphate  (cytosol)
   KEGG R01829; MetaNetX MNXR99461

16. D-Fructose 1-phosphate D-glyceraldehyde-3-phosphate-lyase (rxn01870_c0), EC 4.1.2.13, 4.1.2.7
   D-fructose-1-phosphate <=> Glycerone-phosphate + D-Glyceraldehyde  (cytosol)
   KEGG R02568; MetaNetX MNXR99460

17. beta-D-fructose-1,6-bisphosphate D-glyceraldehyde-3-phosphate-lyase (glycerone-phosphate-forming) (rxn15116_c0), EC 4.1.2.13, 4.1.2.7
   1,6-di-O-phosphonato-beta-D-fructofuranose <=> Glycerone-phosphate + Glyceraldehyde3-phosphate  (cytosol)

18. 2-Phospho-D-glycerate 2,3-phosphomutase (rxn01106_c0), EC 5.4.2.12
   2-Phospho-D-glycerate <=> 3-Phosphoglycerate  (cytosol)
   Genes: NZ_CP042582_1_5194472_5195986
   KEGG R01518; MetaNetX MNXR102547

19. alpha-D-Glucose 6-phosphate ketol-isomerase (rxn01977_c0), EC 5.3.1.9
   D-glucose-6-phosphate <=> beta-D-Glucose 6-phosphate  (cytosol)
   Genes: NZ_CP042582_1_1429220_1427628

20. 3-Phospho-D-erythronate hydro-lyase (rxn02936_c0), EC 4.2.1.11
   3-Phospho-D-erythronate <=> H2O + Phosphoenol-4-deoxy-3-tetrulosonate  (cytosol)
   Genes: NZ_CP042582_1_2537377_2536100 or NZ_CP042582_1_3350804_3352039
   KEGG R04206; MetaNetX MNXR108733

21. alpha-D-Glucose 6-phosphate ketol-isomerase (rxn15364_c0), EC 5.3.1.9
   6-O-phosphonato-alpha-D-glucopyranose <=> 6-O-phosphonato-beta-D-fructofuranose  (cytosol)
   Genes: NZ_CP042582_1_1429220_1427628